# Amino acid metabolism > biosynthesis > aspartate family > aspartate-derived amino acids > isoleucine > methionine gamma-lyase

Organism: Carica papaya
Source: MapMan bin assignment (PLAZA 5.0)

Genes assigned to this bin (1):
- Cpa.g.sc948.1

Identifier: 4.1.2.2.8.2
Parent bin: Amino acid metabolism > biosynthesis > aspartate family > aspartate-derived amino acids > isoleucine
